# Teichoic acid biosynthesis - Thiobacillus denitrificans
KEGG pathway tbd00552
Organism: Thiobacillus denitrificans (Prokaryotes > Bacteria > Betaproteobacteria > Thiobacillus)
Derived from the reference map by orthology, which does not show that the pathway is active here.
Class: Metabolism > Glycan biosynthesis and metabolism

Reactions:
- di-trans,poly-cis-Undecaprenyl diphosphate => di-trans,poly-cis-Undecaprenyl phosphate. di-trans,poly-cis-Undecaprenyl diphosphate + H2O <=> di-trans,poly-cis-Undecaprenyl phosphate + Orthophosphate (R05627, EC 3.6.1.27). Catalysed by undecaprenyl-diphosphatase: Tbd_2692.
